L-kynurenine degradation in Tuber borchii

Class: Amino-acid degradation. Proteins placed by automatic annotation (unreviewed entries).

Sub-pathway: L-alanine and anthranilate from L-kynurenine
Step 1 of 1: kynureninase (EC 3.7.1.3). Genes: BNA5 (B9Z19DRAFT_1077626, A0A2T7A0I8)
  3-hydroxy-L-kynurenine + H2O = 3-hydroxyanthranilate + L-alanine + H(+) [RHEA:25143]
  L-kynurenine + H2O = anthranilate + L-alanine + H(+) [RHEA:16813]
